# Alanine, aspartate and glutamate metabolism - Lactobacillus crispatus
KEGG pathway lcr00250
Organism: Lactobacillus crispatus (Prokaryotes > Bacteria > Bacilli > Lactobacillus)
The steps and any description are KEGG's general ones. This genome's genes are matched to them by orthology.
Class: Metabolism > Amino acid metabolism

Reactions
- Succinate semialdehyde => Succinate. Succinate semialdehyde + NAD+ + H2O <=> Succinate + NADH + H+ (R00713, EC 1.2.1.16). Catalysed by succinate-semialdehyde dehydrogenase / glutarate-semialdehyde dehydrogenase: gabD (LCRIS_01661).
- Succinate semialdehyde => Succinate. Succinate semialdehyde + NADP+ + H2O <=> Succinate + NADPH + H+ (R00714, EC 1.2.1.16, 1.2.1.79). Catalysed by succinate-semialdehyde dehydrogenase / glutarate-semialdehyde dehydrogenase: gabD.
- L-Glutamate => L-Glutamine. ATP + L-Glutamate + Ammonia <=> ADP + Orthophosphate + L-Glutamine (R00253, EC 6.3.1.2). Catalysed by glutamine synthetase: glnA (LCRIS_01451).
- L-Glutamine => Ammonia + L-Glutamate. L-Glutamine + H2O <=> L-Glutamate + Ammonia (R00256, EC 3.5.1.2, 6.3.5.5). Catalysed by glutaminase: glsA (LCRIS_01030); carbamoyl-phosphate synthase large subunit: carB1 (LCRIS_01131), carB2 (LCRIS_01369); carbamoyl-phosphate synthase small subunit: carA1 (LCRIS_01130), carA2 (LCRIS_01370).
- L-Glutamine => Carbamoyl phosphate. 2 ATP + L-Glutamine + HCO3- + H2O <=> 2 ADP + Orthophosphate + L-Glutamate + Carbamoyl phosphate (R00575, EC 6.3.5.5). Catalysed by carbamoyl-phosphate synthase large subunit: carB1, carB2; carbamoyl-phosphate synthase small subunit: carA1, carA2.
- L-Glutamine => D-Glucosamine 6-phosphate. L-Glutamine + D-Fructose 6-phosphate <=> L-Glutamate + D-Glucosamine 6-phosphate (R00768, EC 2.6.1.16). Catalysed by glutamine---fructose-6-phosphate transaminase (isomerizing): glmS (LCRIS_00465).
- L-Aspartate => L-Asparagine. ATP + L-Aspartate + Ammonia <=> AMP + Diphosphate + L-Asparagine (R00483, EC 6.3.1.1). Catalysed by aspartate--ammonia ligase: asnA (LCRIS_01935).
- L-Asparagine => L-Aspartate. L-Asparagine + H2O <=> L-Aspartate + Ammonia (R00485, EC 3.5.1.1). Catalysed by L-asparaginase: ansA (LCRIS_01711).
- L-Aspartate <=> D-Aspartate (R00491, EC 5.1.1.13). Catalysed by aspartate racemase: racD (LCRIS_01836).
- L-Aspartate <=> L-Asparagine. ATP + L-Aspartate + L-Glutamine + H2O <=> AMP + Diphosphate + L-Asparagine + L-Glutamate (R00578, EC 6.3.5.4). Catalysed by asparagine synthase (glutamine-hydrolysing): asnB (LCRIS_00153).
- L-Aspartate => N6-(1,2-Dicarboxyethyl)-AMP. GTP + IMP + L-Aspartate <=> GDP + Orthophosphate + N6-(1,2-Dicarboxyethyl)-AMP (R01135, EC 6.3.4.4). Catalysed by adenylosuccinate synthase: purA (LCRIS_01932).
- N6-(1,2-Dicarboxyethyl)-AMP => Fumarate. N6-(1,2-Dicarboxyethyl)-AMP <=> Fumarate + AMP (R01083, EC 4.3.2.2). Catalysed by adenylosuccinate lyase: purB (LCRIS_01931).
- L-Aspartate => N-Carbamoyl-L-aspartate. Carbamoyl phosphate + L-Aspartate <=> Orthophosphate + N-Carbamoyl-L-aspartate (R01397, EC 2.1.3.2). Catalysed by aspartate carbamoyltransferase catalytic subunit: pyrB (LCRIS_01372).
